DTDP-L-rhamnose biosynthesis in Parafrankia colletiae

Class: Carbohydrate biosynthesis. Proteins placed by automatic annotation (unreviewed entries).

Other members. Genes: CC117_25125 (A0A1S1QFF8), CC117_11795 (A0A1S1R8P3)
